# Amino acid metabolism > biosynthesis > aspartate family > aspartate-derived amino acids > lysine > hydroxy-tetrahydrodihydrodipicolinate reductase

Organism: Triticum aestivum
Source: MapMan bin assignment (PLAZA 5.0)

Genes assigned to this bin (6):
- LOC123112068 (probable 4-hydroxy-tetrahydrodipicolinate reductase 1, chloroplastic)
- LOC123038620 (probable 4-hydroxy-tetrahydrodipicolinate reductase 1, chloroplastic)
- LOC123180471 (probable 4-hydroxy-tetrahydrodipicolinate reductase 1, chloroplastic)
- LOC123098079 (probable 4-hydroxy-tetrahydrodipicolinate reductase 2, chloroplastic)
- LOC123092781 (probable 4-hydroxy-tetrahydrodipicolinate reductase 2, chloroplastic)
- LOC123085178 (probable 4-hydroxy-tetrahydrodipicolinate reductase 2, chloroplastic)

Identifier: 4.1.2.2.3.2
Parent bin: Amino acid metabolism > biosynthesis > aspartate family > aspartate-derived amino acids > lysine
